Protein modification > glycosylation > N-linked glycosylation > dolichol-phosphate-linked oligosaccharide precursor assembly > alpha-1,6 mannosyltransferase (ALG12)
Spirodela polyrhiza, MapMan bin assignment (MapMan store resource 545)

Identifier: 18.1.1.4.6
Parent bin: Protein modification > glycosylation > N-linked glycosylation > dolichol-phosphate-linked oligosaccharide precursor assembly

Genes assigned to this bin (1):
- spipo5g0051600
